Pathway: Caprolactam degradation - Echinicola vietnamensis
KEGG pathway evi00930
Organism: Echinicola vietnamensis (Prokaryotes > Bacteria > Bacteroidota > Echinicola)
Derived from the reference map by orthology, which does not show that the pathway is active here.
Class: Metabolism > Xenobiotics biodegradation and metabolism

## Reactions
  epsilon-Caprolactone => 6-Hydroxyhexanoic acid. epsilon-Caprolactone + H2O <=> 6-Hydroxyhexanoic acid (R03751, EC 3.1.1.17). Catalysed by gluconolactonase: Echvi_0323, Echvi_3767.
  6-Hydroxyhexanoic acid => Adipate semialdehyde. 6-Hydroxyhexanoic acid + NADP+ <=> Adipate semialdehyde + NADPH + H+ (R05231, EC 1.1.1.2). Catalysed by alcohol dehydrogenase (NADP+): Echvi_3562.
